Protein glycosylation in Streptomyces smaragdinus

Class: Protein modification. Proteins placed by automatic annotation (unreviewed entries).

Other members. Genes: pmt (SRB5_69380, A0A7K0CTB2)
